# Pathways in cancer - Cervus canadensis (wapiti) (part 2 of 2)
KEGG pathway ccad05200
Organism: Cervus canadensis (wapiti) (Eukaryotes > Animals > Mammals > Artiodactyla)
The steps and any description are KEGG's general ones. This genome's genes are matched to them by orthology.

## Genes
* SMAD2 (122425874): mothers against decapentaplegic homolog 2 [K04500]
* SMAD4 (122425381): mothers against decapentaplegic homolog 4 [K04501]
* CCND1 (122430666): G1/S-specific cyclin-D1 isoform X1 [K04503]
* PPARD (122429368): peroxisome proliferator-activated receptor delta isoform X1 [K04504]
* RHOA (122424963): transforming protein RhoA [K04513]
* ROCK1 (122425883): rho-associated protein kinase 1 isoform X1 [K04514; EC 2.7.11.39]
* CAMK2D (122422042): calcium/calmodulin-dependent protein kinase type II subunit delta isoform X1 [K04515; EC 2.7.11.17]
* CAMK2B (122438529): calcium/calmodulin-dependent protein kinase type II subunit beta isoform X1 [K04515; EC 2.7.11.17]
* CAMK2A (122439705): calcium/calmodulin-dependent protein kinase type II subunit alpha isoform X1 [K04515; EC 2.7.11.17]
* CAMK2G (122446388): calcium/calmodulin-dependent protein kinase type II subunit gamma isoform X1 [K04515; EC 2.7.11.17]
* GNB1 (122451650): guanine nucleotide-binding protein G(I)/G(S)/G(T) subunit beta-1 [K04536]
* GNB2 (122432849): guanine nucleotide-binding protein G(I)/G(S)/G(T) subunit beta-2 [K04537]
* GNB4 (122444905): guanine nucleotide-binding protein subunit beta-4 [K04538]
* GNB5 (122443592): guanine nucleotide-binding protein subunit beta-5 [K04539]
* GNG3 (122430600): guanine nucleotide-binding protein G(I)/G(S)/G(O) subunit gamma-3 [K04540]
* GNG4 (122446614): guanine nucleotide-binding protein G(I)/G(S)/G(O) subunit gamma-4 [K04541]
* GNG5 (122436768): guanine nucleotide-binding protein G(I)/G(S)/G(O) subunit gamma-5 [K04542]
* 122452408: guanine nucleotide-binding protein G(I)/G(S)/G(O) subunit gamma-5-like [K04542]
* 122453895: guanine nucleotide-binding protein G(I)/G(S)/G(O) subunit gamma-5-like [K04542]
* GNG7 (122440215): guanine nucleotide-binding protein G(I)/G(S)/G(O) subunit gamma-7 [K04543]
* GNG8 (122421672): guanine nucleotide-binding protein G(I)/G(S)/G(O) subunit gamma-8 isoform X1 [K04544]
* GNG10 (122431738): guanine nucleotide-binding protein G(I)/G(S)/G(O) subunit gamma-10 isoform X1 [K04545]
* GNG11 (122438100): guanine nucleotide-binding protein G(I)/G(S)/G(O) subunit gamma-11 [K04546]
* GNG13 (122432790): guanine nucleotide-binding protein G(I)/G(S)/G(O) subunit gamma-13 isoform X1 [K04547]
* GNGT2 (122443021): guanine nucleotide-binding protein G(I)/G(S)/G(O) subunit gamma-T2 [K04549]
* 122441342: bcl-2-like protein 1 [K04570]
* BCL2L1 (122448845): bcl-2-like protein 1 [K04570]
* 122449331: bcl-2-like protein 1 [K04570]
* GNAI2 (122424468): guanine nucleotide-binding protein G(I) subunit alpha-2 [K04630]
* GNAI3 (122436579): guanine nucleotide-binding protein G(I) subunit alpha-3 [K04630]
* GNAI1 (122438257): guanine nucleotide-binding protein G(I) subunit alpha-1 [K04630]
* 122448612: guanine nucleotide-binding protein G(s) subunit alpha isoforms short isoform X1 [K04632]
* 122448614: neuroendocrine secretory protein 55 [K04632]
* 122454307: uncharacterized protein LOC122454307 [K04632]
* GNAQ (122453031): guanine nucleotide-binding protein G(q) subunit alpha [K04634]
* GNA11 (122440204): guanine nucleotide-binding protein subunit alpha-11 [K04635]
* GNA13 (122426182): guanine nucleotide-binding protein subunit alpha-13 [K04639]
* BMP4 (122443659): bone morphogenetic protein 4 isoform X1 [K04662]
* TGFBR1 (122453210): TGF-beta receptor type-1 isoform X1 [K04674; EC 2.7.11.30]
* SP1 (122427132): transcription factor Sp1 isoform X1 [K04684]
* CDKN2B (122452872): cyclin-dependent kinase 4 inhibitor B [K04685]
* IFNG (122427438): interferon gamma [K04687]
* RPS6KB2 (122430962): ribosomal protein S6 kinase beta-2 isoform X1 [K04688; EC 2.7.11.1]
* RPS6KB1 (122450141): ribosomal protein S6 kinase beta-1 isoform X1 [K04688; EC 2.7.11.1]
* STAT3 (122441604): signal transducer and activator of transcription 3 isoform X1 [K04692]
* PIM1 (122429846): serine/threonine-protein kinase pim-1 [K04702; EC 2.7.11.1]
* CBL (122450328): E3 ubiquitin-protein ligase CBL isoform X1 [K04707; EC 2.3.2.27]
* XIAP (122434599): E3 ubiquitin-protein ligase XIAP [K04725; EC 2.3.2.27]
* BID (122423034): BH3-interacting domain death agonist isoform X1 [K04726]
* NFKBIA (122455294): NF-kappa-B inhibitor alpha [K04734]
* RELA (122430633): transcription factor p65 isoform X1 [K04735]
* 122439278: interleukin-3-like [K04736]
* IL3RA (122434356): interleukin-3 receptor subunit alpha isoform X1 [K04737]
* CSF2RB (122423625): cytokine receptor common subunit beta [K04738]
* IL6R (122432986): interleukin-6 receptor subunit alpha [K05055]
* IL6ST (122454224): interleukin-6 receptor subunit beta isoform X1 [K05060]
* CSF3R (122437214): granulocyte colony-stimulating factor receptor isoform X1 [K05061]
* IL12RB1 (122440735): interleukin-12 receptor subunit beta-1 isoform X1 [K05063]
* IL12RB2 (122436848): interleukin-12 receptor subunit beta-2 [K05064]
* IL23R (122436849): interleukin-23 receptor [K05065]
* 122434354: granulocyte-macrophage colony-stimulating factor receptor subunit alpha-like isoform X1 [K05066]
* IL5RA (122424893): interleukin-5 receptor subunit alpha [K05067]
* IL2RA (122448159): interleukin-2 receptor subunit alpha [K05068]
* IL2RB (122423665): interleukin-2 receptor subunit beta isoform X1 [K05069]
* 122423666: interleukin-2 receptor subunit beta-like [K05069]
* IL2RG (122434652): cytokine receptor common subunit gamma [K05070]
* IL4R (122432797): interleukin-4 receptor subunit alpha [K05071]
* IL7R (122454504): interleukin-7 receptor subunit alpha [K05072]
* IL15RA (122448518): interleukin-15 receptor subunit alpha isoform X1 [K05074]
* IL13RA1 (122434813): interleukin-13 receptor subunit alpha-1 [K05076]
* EPOR (122439299): erythropoietin receptor [K05079]
* IGF1R (122454848): insulin-like growth factor 1 receptor isoform X1 [K05087; EC 2.7.10.1]
* PDGFRB (122439706): platelet-derived growth factor receptor beta isoform X1 [K05089; EC 2.7.10.1]
* CSF1R (122439712): macrophage colony-stimulating factor 1 receptor isoform X1 [K05090; EC 2.7.10.1]
* KIT (122428200): mast/stem cell growth factor receptor Kit isoform X1 [K05091; EC 2.7.10.1]
* FLT3 (122447566): receptor-type tyrosine-protein kinase FLT3 [K05092; EC 2.7.10.1]
* FGFR2 (122445860): fibroblast growth factor receptor 2 isoform X1 [K05093; EC 2.7.10.1]
* FGFR3 (122428025): fibroblast growth factor receptor 3 isoform X1 [K05094; EC 2.7.10.1]
* 122442295: LOW QUALITY PROTEIN: fibroblast growth factor receptor 3-like [K05094; EC 2.7.10.1]
* FGFR4 (122440044): fibroblast growth factor receptor 4 isoform X1 [K05095; EC 2.7.10.1]
* FLT4 (122440569): vascular endothelial growth factor receptor 3 isoform X1 [K05097; EC 2.7.10.1]
* MET (122438342): hepatocyte growth factor receptor isoform X1 [K05099; EC 2.7.10.1]
* ALK (122441873): ALK tyrosine kinase receptor [K05119; EC 2.7.10.1]
* RET (122446823): proto-oncogene tyrosine-protein kinase receptor Ret [K05126; EC 2.7.10.1]
* 122453090: LOW QUALITY PROTEIN: proto-oncogene tyrosine-protein kinase receptor Ret-like [K05126; EC 2.7.10.1]
* IFNAR1 (122428739): interferon alpha/beta receptor 1 isoform X1 [K05130]
* IFNAR2 (122428743): interferon alpha/beta receptor 2 isoform X1 [K05131]
* IFNGR1 (122433969): interferon gamma receptor 1 isoform X1 [K05132]
* IFNGR2 (122428752): interferon gamma receptor 2 isoform X1 [K05133]
* IL6 (122438196): interleukin-6 [K05405]
* IL12A (122444988): interleukin-12 subunit alpha [K05406]
* 122452950: LOW QUALITY PROTEIN: interferon alpha-3-like [K05414]
* 122452998: interferon alpha-1-like [K05414]
* 122452999: interferon alpha-1-like [K05414]
* 122453000: interferon alpha-1-like [K05414]
* 122453001: interferon alpha-1 [K05414]
* 122453141: interferon alpha-1-like [K05414]
* 122453310: interferon alpha-1-like [K05414]
* 122453350: interferon alpha-1-like [K05414]
* IL12B (122439617): interleukin-12 subunit beta [K05425]
* IL23A (122427314): interleukin-23 subunit alpha [K05426]
* IL5 (122440155): interleukin-5 [K05428]
* IL2 (122453281): interleukin-2 [K05429]
* IL4 (122439281): interleukin-4 [K05430]
* IL7 (122451349): interleukin-7 isoform X1 [K05431]
* IL15 (122452190): interleukin-15 [K05433]
* IL13 (122440157): interleukin-13 isoform X1 [K05435]
* EPO (122433436): erythropoietin [K05437]
* VEGFA (122429439): vascular endothelial growth factor A isoform X1 [K05448]
* VEGFC (122432225): vascular endothelial growth factor C [K05449]
* VEGFD (122434746): vascular endothelial growth factor D [K05449]
* FLT3LG (122420110): fms-related tyrosine kinase 3 ligand isoform X1 [K05454]
* IGF1 (122423293): insulin-like growth factor I isoform X1 [K05459]
* HGF (122438250): hepatocyte growth factor isoform X1 [K05460]
* KITLG (122427126): kit ligand isoform X1 [K05461]
* LAMC1 (122452508): laminin subunit gamma-1 [K05635]
* LAMB1 (122438320): laminin subunit beta-1 [K05636]
* LAMA1 (122425783): laminin subunit alpha-1 [K05637]
* LAMA2 (122434014): laminin subunit alpha-2 isoform X1 [K05637]
* NFE2L2 (122453600): nuclear factor erythroid 2-related factor 2 isoform X1 [K05638]
* CDH1 (122421517): cadherin-1 isoform X1 [K05689]
* CTNNA1 (122439856): catenin alpha-1 [K05691]
* CTNNA2 (122441796): catenin alpha-2 isoform X1 [K05691]
* CTNNA3 (122446497): catenin alpha-3 isoform X1 [K05691]
* FN1 (122426410): fibronectin isoform X1 [K05717]
* ITGB1 (122447938): integrin beta-1 isoform X1 [K05719]
* PTK2 (122451056): focal adhesion kinase 1 isoform X1 [K05725; EC 2.7.10.2]
* PLCB3 (122430651): 1-phosphatidylinositol 4,5-bisphosphate phosphodiesterase beta-3 isoform X1 [K05858; EC 3.1.4.11]
* PLCB2 (122443383): 1-phosphatidylinositol 4,5-bisphosphate phosphodiesterase beta-2 isoform X1 [K05858; EC 3.1.4.11]
* PLCB1 (122448380): 1-phosphatidylinositol 4,5-bisphosphate phosphodiesterase beta-1 isoform X1 [K05858; EC 3.1.4.11]
* PLCB4 (122448381): 1-phosphatidylinositol 4,5-bisphosphate phosphodiesterase beta-4 isoform X1 [K05858; EC 3.1.4.11]
* PLCG2 (122420118): 1-phosphatidylinositol 4,5-bisphosphate phosphodiesterase gamma-2 isoform X1 [K05859; EC 3.1.4.11]
* DLL3 (122421668): delta-like protein 3 [K06051]
* DLL1 (122434089): delta-like protein 1 [K06051]
* DLL4 (122443411): delta-like protein 4 [K06051]
* JAG1 (122448031): protein jagged-1 [K06052]
* HES1 (122444707): transcription factor HES-1 [K06054]
* HES5 (122452255): transcription factor HES-5 [K06055]
* HDAC2 (122422660): histone deacetylase 2 [K06067; EC 3.5.1.98]
* HDAC1 (122426238): histone deacetylase 1 isoform X1 [K06067; EC 3.5.1.98]
* 122450301: LOW QUALITY PROTEIN: histone deacetylase 1-like [K06067; EC 3.5.1.98]
* PTCH1 (122432119): protein patched homolog 1 isoform X1 [K06225]
* SMO (122438628): smoothened homolog [K06226]
* SUFU (122445970): suppressor of fused homolog isoform X1 [K06229]
* GLI3 (122438546): transcriptional activator GLI3 isoform X1 [K06230]
* HHIP (122452056): hedgehog-interacting protein [K06231]
* COL4A3 (122426125): collagen alpha-3(IV) chain [K06237]
* COL4A4 (122426397): collagen alpha-4(IV) chain isoform X1 [K06237]
* COL4A6 (122434442): collagen alpha-6(IV) chain isoform X1 [K06237]
* COL4A5 (122435152): collagen alpha-5(IV) chain isoform X1 [K06237]
* COL4A2 (122447620): collagen alpha-2(IV) chain [K06237]
* COL4A1 (122447621): collagen alpha-1(IV) chain [K06237]
* LAMA3 (122425623): laminin subunit alpha-3 isoform X1 [K06240]
* LAMA5 (122448122): laminin subunit alpha-5 [K06240]
* LAMA4 (122422681): laminin subunit alpha-4 isoform X1 [K06241]
* 122424462: laminin, beta 2 [K06243]
* 122424593: laminin, beta 2 [K06243]
* LAMB3 (122452540): laminin subunit beta-3 [K06244]
* LAMB4 (122438321): LOW QUALITY PROTEIN: laminin subunit beta-4 [K06245]
* LAMC2 (122452110): laminin subunit gamma-2 [K06246]
* LAMC3 (122442281): laminin subunit gamma-3 isoform X1 [K06247]
* ITGA2B (122440505): integrin alpha-IIb isoform X1 [K06476]
* ITGA2 (122454231): integrin alpha-2 [K06481]
* ITGA3 (122443161): integrin alpha-3 [K06482]
* ITGA6 (122453606): integrin alpha-6 isoform X1 [K06485]
* ITGAV (122453909): integrin alpha-V isoform X1 [K06487]
* RB1 (122447603): retinoblastoma-associated protein isoform X1 [K06618]
* ABL1 (122442277): tyrosine-protein kinase ABL1 isoform X1 [K06619; EC 2.7.10.2]
* E2F3 (122429389): transcription factor E2F3 isoform X1 [K06620]
* 122452871: cyclin-dependent kinase inhibitor 2A [K06621]
* CDKN1B (122423697): cyclin-dependent kinase inhibitor 1B [K06624]
* CDKN1A (122429747): cyclin-dependent kinase inhibitor 1 [K06625]
* CCNE1 (122421575): G1/S-specific cyclin-E1 isoform X1 [K06626]
* CCNE2 (122450896): G1/S-specific cyclin-E2 isoform X1 [K06626]
* CCNA2 (122422114): cyclin-A2 [K06627]
* CCNA1 (122447376): cyclin-A1 [K06627]
* 122427080: E3 ubiquitin-protein ligase Mdm2 isoform X1 [K06643; EC 2.3.2.27]
* DCC (122425850): deleted in colorectal carcinoma [K06765]
* FOXO1 (122447047): forkhead box protein O1 isoform X1 [K07201]
* MTOR (122452383): serine/threonine-protein kinase mTOR [K07203; EC 2.7.11.1]
* IKBKB (122432633): inhibitor of nuclear factor kappa-B kinase subunit beta isoform X1 [K07209; EC 2.7.11.10]
* IKBKG (122434540): NF-kappa-B essential modulator isoform X1 [K07210]
* SLC2A1 (122437114): solute carrier family 2, facilitated glucose transporter member 1 [K07299]
* ARHGEF12 (122450130): rho guanine nucleotide exchange factor 12 isoform X1 [K07532]
* GNB3 (122423970): guanine nucleotide-binding protein G(I)/G(S)/G(T) subunit beta-3 isoform X1 [K07825]
* GNG2 (122443483): guanine nucleotide-binding protein G(I)/G(S)/G(O) subunit gamma-2 [K07826]
* KRAS (122423876): GTPase KRas isoform X1 [K07827]
* 122446047: GTPase KRas [K07827]
* NRAS (122435924): GTPase NRas [K07828]
* RALA (122438558): ras-related protein Ral-A [K07834]
* RALB (122453526): ras-related protein Ral-B [K07835]
* RAC2 (122423661): ras-related C3 botulinum toxin substrate 2 [K07860]
* RAC3 (122438676): ras-related C3 botulinum toxin substrate 3 [K07861]
* RASSF5 (122451811): ras association domain-containing protein 5 isoform X1 [K08015]
* ADCY1 (122438514): adenylate cyclase type 1 [K08041; EC 4.6.1.1]
* ADCY2 (122454210): adenylate cyclase type 2 isoform X1 [K08042; EC 4.6.1.1]
* ADCY3 (122441999): adenylate cyclase type 3 [K08043; EC 4.6.1.1]
* ADCY4 (122443147): adenylate cyclase type 4 [K08044; EC 4.6.1.1]
* ADCY5 (122444643): adenylate cyclase type 5 [K08045; EC 4.6.1.1]
* ADCY6 (122427399): adenylate cyclase type 6 isoform X1 [K08046; EC 4.6.1.1]
* ADCY7 (122421548): adenylate cyclase type 7 [K08047; EC 4.6.1.1]
* ADCY8 (122451315): adenylate cyclase type 8 isoform X1 [K08048; EC 4.6.1.1]
* ADCY9 (122432769): adenylate cyclase type 9 isoform X1 [K08049; EC 4.6.1.1]
* HIF1A (122443726): hypoxia-inducible factor 1-alpha [K08268]
* RUNX1 (122445458): runt-related transcription factor 1 [K08367]
* LPAR5 (122423815): lysophosphatidic acid receptor 5 [K08390]
* RXRA (122442371): retinoic acid receptor RXR-alpha isoform X1 [K08524]
* RXRB (122429967): retinoic acid receptor RXR-beta isoform X1 [K08525]
* RXRG (122429874): retinoic acid receptor RXR-gamma isoform X1 [K08526]
* RARB (122432566): retinoic acid receptor beta isoform X1 [K08528]
* PPARG (122424564): peroxisome proliferator-activated receptor gamma isoform X1 [K08530]
* ESR1 (122434032): estrogen receptor alpha [K08550]
* ESR2 (122443743): estrogen receptor beta [K08551]
* AR (122434804): androgen receptor [K08557]
* BIRC5 (122437556): baculoviral IAP repeat-containing protein 5 [K08731]
* RALGDS (122442306): ral guanine nucleotide dissociation stimulator isoform X1 [K08732]
* APPL1 (122424512): DCC-interacting protein 13-alpha isoform X1 [K08733]
* MLH1 (122424450): DNA mismatch repair protein Mlh1 isoform X1 [K08734]
* MSH2 (122441650): DNA mismatch repair protein Msh2 [K08735]
* MSH3 (122440810): DNA mismatch repair protein Msh3 [K08736]
* MSH6 (122441652): DNA mismatch repair protein Msh6 isoform X1 [K08737]
* 122432475: cytochrome c-like [K08738]
* 122434040: cytochrome c [K08738]
* 122435448: cytochrome c [K08738]
* 122436938: cytochrome c-like [K08738]
* 122438479: cytochrome c [K08738]
* 122440592: cytochrome c [K08738]
* 122443337: cytochrome c-like [K08738]
* 122444772: cytochrome c-like [K08738]
* 122453615: cytochrome c [K08738]
* 122454513: cytochrome c-like [K08738]
* RALBP1 (122425864): RalA-binding protein 1 [K08773]
* TGFA (122441530): protransforming growth factor alpha isoform X1 [K08774]
* BRCA2 (122447096): breast cancer type 2 susceptibility protein isoform X1 [K08775]
* DAPK1 (122431817): death-associated protein kinase 1 isoform X1 [K08803; EC 2.7.11.1]
* DAPK3 (122440230): death-associated protein kinase 3 [K08803; EC 2.7.11.1]
* DAPK2 (122443503): death-associated protein kinase 2 isoform X1 [K08803; EC 2.7.11.1]
* PIM2 (122434432): serine\/threonine-protein kinase pim-2 [K08806; EC 2.7.11.1]
* ARAF (122434589): serine/threonine-protein kinase A-Raf isoform X1 [K08845; EC 2.7.11.1]
* BCR (122419631): breakpoint cluster region protein isoform X1 [K08878; EC 2.7.11.1]
* CEBPA (122421192): CCAAT/enhancer binding protein (C/EBP), alpha [K09055]
* HEY2 (122422802): hairy/enhancer-of-split related with YRPW motif protein 2 [K09091]
* HEYL (122437177): hairy/enhancer-of-split related with YRPW motif-like protein isoform X1 [K09091]
* HEY1 (122451258): hairy/enhancer-of-split related with YRPW motif protein 1 [K09091]
* EPAS1 (122441638): hypoxia-inducible factor 2 alpha [K09095]
* ARNT (122434357): aryl hydrocarbon receptor nuclear translocator isoform X1 [K09097]
* NCOA1 (122441998): nuclear receptor coactivator 1 isoform X1 [K09101; EC 2.3.1.48]
* CCDC6 (122446541): coiled-coil domain-containing protein 6 [K09288]
* 122434864: nuclear receptor coactivator 4 [K09289]
* NCOA4 (122446309): nuclear receptor coactivator 4 [K09289]
* TPM3 (122433151): tropomyosin alpha-3 chain isoform X1 [K09290]
* 122435468: tropomyosin alpha-3 chain-like isoform X1 [K09290]
* 122441529: tropomyosin alpha-3 chain-like isoform X1 [K09290]
* TPR (122451683): nucleoprotein TPR isoform X1 [K09291]
* TFG (122428733): protein TFG [K09292]
* PAX8 (122441776): paired box protein 8 [K09293]
* NKX3-1 (122431857): homeobox protein Nkx-3.1 [K09348]
* E2F2 (122426579): transcription factor E2F2 [K09389]
* SPI1 (122449472): transcription factor PU.1 [K09438]
* MITF (122424263): microphthalmia-associated transcription factor [K09455]
* HSP90B1 (122423312): endoplasmin [K09487]
* 122435267: endoplasmin-like [K09487]
* EGLN2 (122420569): prolyl hydroxylase EGLN2 [K09592; EC 1.14.11.29]
* EGLN1 (122446667): egl nine homolog 1 [K09592; EC 1.14.11.29]
* EGLN3 (122455242): prolyl hydroxylase EGLN3 [K09592; EC 1.14.11.29]
* AGT (122446567): angiotensinogen [K09821]
* TRAF4 (122448357): TNF receptor-associated factor 4 isoform X1 [K09848]
* TRAF5 (122452144): TNF receptor-associated factor 5 [K09849]
* RASSF1 (122425098): ras association domain-containing protein 1 isoform X1 [K09850]
* CXCL8 (122428451): interleukin-8 [K10030]
* 122428482: C-X-C motif chemokine 15-like isoform X1 [K10030]
* CXCL12 (122446291): stromal cell-derived factor 1 isoform X1 [K10031]
* RUNX1T1 (122451248): CBFA2/RNUX1 translocation partner 1 [K10053]
* PML (122455037): protein PML isoform X1 [K10054; EC 2.3.2.-]
* ZBTB16 (122450406): zinc finger and BTB domain-containing protein 16 [K10055]
* JUP (122441836): junction plakoglobin [K10056]
* PMAIP1 (122425792): phorbol-12-myristate-13-acetate-induced protein 1 [K10131]
* BBC3 (122421529): bcl-2-binding component 3 isoform X1 [K10132]
* DDB2 (122450465): DNA damage-binding protein 2 isoform X1 [K10140]
* CCND2 (122424006): G1/S-specific cyclin-D2 [K10151]
* CCND3 (122429373): G1/S-specific cyclin-D3 isoform X1 [K10152]
* KEAP1 (122440418): kelch-like ECH-associated protein 1 [K10456]
* ZBTB17 (122452357): zinc finger and BTB domain-containing protein 17 isoform X1 [K10500]
* PTCH2 (122437063): protein patched homolog 2 isoform X1 [K11101]
* TERT (122454290): telomerase reverse transcriptase isoform X1 [K11126; EC 2.7.7.49]
* JAK1 (122436869): tyrosine-protein kinase JAK1 [K11217; EC 2.7.10.2]
* JAK3 (122440727): tyrosine-protein kinase JAK3 isoform X1 [K11218; EC 2.7.10.2]
* STAT1 (122426277): signal transducer and activator of transcription 1-alpha/beta [K11220]
* STAT2 (122427313): signal transducer and activator of transcription 2 [K11221]
* STAT4 (122426650): signal transducer and activator of transcription 4 isoform X1 [K11222]
* 122441616: signal transducer and activator of transcription 5A [K11223]
* 122441627: signal transducer and activator of transcription 5B isoform X1 [K11224]
* STAT6 (122427229): LOW QUALITY PROTEIN: signal transducer and activator of transcription 6 [K11225]
* NCOA3 (122448597): nuclear receptor coactivator 3 isoform X1 [K11256; EC 2.3.1.48]
* PTGS2 (122452326): prostaglandin G/H synthase 2 [K11987; EC 1.14.99.1]
* SHH (122438805): sonic hedgehog protein isoform X1 [K11988]
* ARHGEF1 (122420164): rho guanine nucleotide exchange factor 1 isoform X1 [K12330]
* ARHGEF11 (122431759): Rho guanine nucleotide exchange factor 11 [K12331]
* RASGRP2 (122430799): RAS guanyl-releasing protein 2 isoform X1 [K12361]
* RASGRP3 (122441553): ras guanyl-releasing protein 3 isoform X1 [K12362]
* RASGRP4 (122421130): RAS guanyl-releasing protein 4 isoform X1 [K12363]
* NOS2 (122448629): nitric oxide synthase, inducible isoform X1 [K13241; EC 1.14.13.39]
* TGFB1 (122420314): transforming growth factor beta-1 proprotein [K13375]
* TGFB2 (122452400): transforming growth factor beta-2 proprotein isoform X1 [K13376]
* TGFB3 (122443885): transforming growth factor beta-3 proprotein [K13377]
* IGF2 (122430978): insulin-like growth factor II isoform X1 [K13769]
* BAK1 (122430151): bcl-2 homologous antagonist/killer [K14021]
* EML4 (122441609): echinoderm microtubule-associated protein-like 4 isoform X1 [K15420]
* ARNT2 (122454973): aryl hydrocarbon receptor nuclear translocator 2 [K15589]
* BIRC2 (122449723): baculoviral IAP repeat-containing protein 2 isoform X1 [K16060]
* BIRC3 (122449787): baculoviral IAP repeat-containing protein 3 [K16060]
* BIRC7 (122448848): baculoviral IAP repeat-containing protein 7 [K16061]
* BCL2L11 (122441336): bcl-2-like protein 11 isoform X1 [K16341]
* EDN1 (122429914): endothelin-1 [K16366]
* GLI1 (122427408): zinc finger protein GLI1 isoform X1 [K16797]
* GLI2 (122453941): zinc finger protein GLI2 isoform X1 [K16798]
* VEGFB (122430796): vascular endothelial growth factor B isoform X1 [K16858]
* PGF (122443865): placenta growth factor isoform X1 [K16859]
* ROCK2 (122442064): rho-associated protein kinase 2 isoform X1 [K17388; EC 2.7.11.39]
* E2F1 (122448331): transcription factor E2F1 [K17454]
* FGF1 (122439770): fibroblast growth factor 1 isoform X1 [K18496]
* FGF2 (122453183): fibroblast growth factor 2 [K18497]
* KIF7 (122455235): kinesin-like protein KIF7 isoform X1 [K18806]
* PLEKHG5 (122451840): pleckstrin homology domain-containing family G member 5 [K19464]
* PRKCB (122433081): protein kinase C beta type isoform X1 [K19662; EC 2.7.11.13]
* PRKCG (122420171): protein kinase C gamma type [K19663; EC 2.7.11.13]
* NOTCH2 (122435310): neurogenic locus notch homolog protein 2 isoform X1 [K20994]
* NOTCH3 (122440642): neurogenic locus notch homolog protein 3 isoform X1 [K20995]
* NOTCH4 (122429904): neurogenic locus notch homolog protein 4 [K20996]
* BMP2 (122448237): bone morphogenetic protein 2 [K21283]
* JAG2 (122455278): protein jagged-2 isoform X1 [K21635]
* TXNRD1 (122423278): thioredoxin reductase 1, cytoplasmic [K22182; EC 1.8.1.9]
* TXNRD3 (122424689): thioredoxin reductase 3 isoform X1 [K22182; EC 1.8.1.9]
* TXNRD2 (122454748): thioredoxin reductase 2, mitochondrial isoform X1 [K22182; EC 1.8.1.9]
* FGF23 (122424008): fibroblast growth factor 23 [K22428]
* FGF21 (122421659): fibroblast growth factor 21 [K22429]
* FGF19 (122431275): fibroblast growth factor 19 [K22603]
* SMAD3 (122443073): mothers against decapentaplegic homolog 3 [K23605]
* 122431193: glutathione S-transferase P [K23790; EC 2.5.1.18]
* 122431348: glutathione S-transferase P-like isoform X1 [K23790; EC 2.5.1.18]
